Organism: Zea mays
Source: MapMan bin assignment (PLAZA 5.0)

Proteome (182):
LOC100191314, LOC100191368, LOC100191607, LOC100191612, LOC100191681, LOC100191912, LOC100192516, LOC100192625, LOC100192743, LOC100192778, LOC100192783, LOC100192835, LOC100192855, LOC100192878, LOC100192963, LOC100193258, LOC100193672, LOC100193696, LOC100193699, LOC100193874, LOC100193878, LOC100193910, LOC100194057, LOC100194089, LOC100194153,
LOC100194224, LOC100194289, LOC100194344, LOC100216796, LOC100216841, LOC100216970, LOC100217171, LOC100272307, LOC100272335, LOC100272465, LOC100272919, LOC100273601, LOC100273645, LOC100276690, LOC100280220, LOC100280393, LOC100280556, LOC100280597, LOC100280639, LOC100280657, LOC100280675, LOC100280746, LOC100280770, LOC100280771, LOC100280866,
LOC100280993, LOC100281129, LOC100281633, LOC100281780, LOC100281802, LOC100281870, LOC100281960, LOC100281971, LOC100281989, LOC100281990, LOC100282010, LOC100282133, LOC100282218, LOC100282254, LOC100282330, LOC100282351, LOC100282418, LOC100282430, LOC100282508, LOC100282547, LOC100282819, LOC100282941, LOC100283043, LOC100283101, LOC100283310,
LOC100283325, LOC100283331, LOC100283364, LOC100283655, LOC100284016, LOC100284082, LOC100284115, LOC100284304, LOC100284349, LOC100284418, LOC100284825, LOC100284901, LOC100284917, LOC100284994, LOC100285083, LOC100285130, LOC100285257, LOC100285268, LOC100285578, LOC100285759, LOC100285769, LOC100285865, LOC100286074, LOC100286075, LOC100286120,
LOC100286275, LOC100286357, LOC100286371, LOC100303995, LOC100382075, LOC100382258, LOC100502186, LOC100502201, LOC101027258, LOC103504721, LOC103626516, LOC103627361, LOC103628713, LOC103629584, LOC103631585, LOC103631647, LOC103633191, LOC103633247, LOC103633261, LOC103633783, LOC103635488, LOC103637371, LOC103638688, LOC103641586, LOC103642077,
LOC103643066, LOC103645261, LOC103646454, LOC103647029, LOC103647030, LOC103647262, LOC103649148, LOC103650892, LOC103652012, LOC103652126, LOC103653250, LOC103653691, LOC109946017, LOC110485087, LOC110485089, LOC541667, LOC541668, LOC541695, LOC542284, LOC542298, LOC542338, LOC542339, LOC542340, LOC542454, LOC542551,
LOC542610, LOC542719, rpp2a-2, Zm00001eb008560, Zm00001eb025050, Zm00001eb036790, Zm00001eb055120, Zm00001eb086050, Zm00001eb087610, Zm00001eb088030, Zm00001eb089500, Zm00001eb130220, Zm00001eb138180, Zm00001eb170250, Zm00001eb178210, Zm00001eb181600, Zm00001eb192310, Zm00001eb205120, Zm00001eb224520, Zm00001eb241070, Zm00001eb281060, Zm00001eb302840, Zm00001eb304810, Zm00001eb320980, Zm00001eb322940,
Zm00001eb347390, Zm00001eb414240, Zm00001eb416850, Zm00001eb424070, Zm00001eb424800, Zm00001eb425920, Zm00001eb430180

Processome (55):
IDP755 LOC100191317 LOC100191678 LOC100192696 LOC100192946 LOC100193047 LOC100194040 LOC100194368 LOC100272883 LOC100273647 LOC100273986 LOC100274446 LOC100274701 LOC100275579 LOC100276978 LOC100280219 LOC100280249 LOC100280453 LOC100280505 LOC100281088 LOC100282095 LOC100282271 LOC100282435 LOC100282567 LOC100282591
LOC100282838 LOC100282857 LOC100283854 LOC100284880 LOC100381340 LOC100382121 LOC100382327 LOC100382622 LOC100501347 LOC100501989 LOC100502456 LOC100502519 LOC100856944 LOC103625805 LOC103627666 LOC103629872 LOC103630487 LOC103632850 LOC103634879 LOC103635752 LOC103643809 LOC103647701 LOC103648548 Zm00001eb004610 Zm00001eb008040
Zm00001eb026620 Zm00001eb053940 Zm00001eb054850 Zm00001eb203560 Zm00001eb217460

MapMan bin: Protein biosynthesis > ribosome biogenesis > large ribosomal subunit (LSU)
Identifier: 17.1.2
Parent bin: Protein biosynthesis > ribosome biogenesis
Child terms with annotated genes: Protein biosynthesis > ribosome biogenesis > large ribosomal subunit (LSU) > LSU proteome (182); Protein biosynthesis > ribosome biogenesis > large ribosomal subunit (LSU) > LSU processome (55)
